Carbohydrate-active enzymes of one genome, by CAZy family (JGI protein ids).
Glycoside Hydrolases (GH) in 396 proteins; GlycosylTransferases (GT) in 137 proteins; Polysaccharide Lyases (PL) in 38 proteins; Carbohydrate Esterases (CE) in 60 proteins; Auxiliary Activitys (AA) in 179 proteins; Carbohydrate-Binding Modules (CBM) in 100 proteins

GH1
  1234665
  13699
  965472
  974743
GH2
  1020553
  322963
  1189981
  1047901
  1238994
  1122378
  971310
  169141
GH2+CBM42+CBM42
  1121041
GH3
  987281
  1042032
  1039029
  960866
  911394
  1084319
  1179164
  318543
  216312
  1233131
  879767
  966515
  1242845
  120759
  878670
  1089592
  1142099
  126258
  911780
GH5
  880677
  999302
  966535
  1048992
  894854
  1036288
  660279
  934055
  997529
  227117
  280039
  1110302
  1070723
  108917
  1137752
  985186
  1047499
  980390
  871333
  1184377
  926605
  1127866
  1228930
  1118420
  993390
  1158071
  1148059
GH6
  1141506
  1114760
GH7
  1118694
  906052
  1236312
GH7+CBM1
  1055176
GH9
  870433
GH10
  1190640
  295090
  295089
GH10+CBM1
  1076315
  899615
GH11
  439410
GH11+CBM1
  1055152
GH12
  360615
  11694
  900652
  1155554
GH13
  493559
  349752
  1143252
  983071
  979057
  980544
  1108181
  1006342
GH13+CBM20
  558912
  1057759
GH13+CBM20+CBM20
  916966
GH13+GH133
  1096418
GH13+GT5
  1242927
GH15
  1005954
GH15+CBM20
  1012200
  1199052
GH16
  1057817
  499479
  263959
  546075
  521093
  967700
  1176716
  270010
  444571
  1030807
  1096642
  79564
  308401
  1237718
  1047143
  1193313
  1131126
  905043
  1121565
  1032321
  1168006
  987784
  1051395
  967682
  981829
  967621
  1126885
  1196167
  1066056
  979815
  986249
  45407
  277018
  1133372
  896867
  1096573
  1038678
  37280
GH17
  870253
  100704
  981453
  873359
GH18
  116215
  895506
  1134587
  427520
  1058270
  870990
  1015413
  894363
  982254
  1085141
  1116120
  1099514
  838627
  954685
  982259
  1026363
  1202875
  884697
  887076
GH18+CBM5
  467711
  1116248
GH18+CBM5+CBM5
  896478
GH20
  952283
  238887
  1103981
GH23
  287540
GH24
  572638
GH25
  904755
GH27
  996954
  134870
GH27+CBMnc
  1088942
GH28
  978179
  1204856
  1097469
  885658
  1092585
  1091800
  1139608
  1014121
  445080
  1013991
  1088048
  1085600
  951138
GH29
  961596
  927713
GH30
  343527
  553394
  1071358
  955790
  1133672
  1138673
  1080592
  85871
GH30+CBM1
  1201465
GH31
  992914
  1036580
  1239508
  1241488
  1028233
  945472
  1021721
GH32
  548208
GH35
  637755
  1230899
  1084871
  1230880
  914202
  841152
  585998
  987848
  637589
  638000
  367322
  1058218
  1123280
  873348
  914826
  637883
  637615
  709565
  367199
  1091971
  1245394
  873684
  638138
GH37
  1012982
  1085880
GH38
  1193315
  207674
GH39
  1197787
  945919
  1129221
GH43
  878655
  938901
  1122626
  1185429
  1090770
GH43+CBM35
  1045375
  195980
  1164275
  1030850
GH43+CBM91
  1018466
  993064
GH43+CBMnc
  1005648
GH44
  910262
GH45
  1117743
  909954
GH47
  888937
  283545
  931453
  1005599
  251096
  897077
  885034
  1183236
  1181120
  364880
  1093983
  349798
  1243252
GH51
  197172
  893411
  1191996
GH53
  617234
GH54+CBM42
  1115866
  885631
  5136
GH55
  983556
  1032172
  142555
  983577
GH63
  894471
GH67
  1178137
GH71
  1092209
  869782
  1042899
  1194167
  1068785
  1022348
  1089644
  1193410
  1102416
  902603
  893457
  555256
  1078651
  997343
  902476
GH72+CBM43
  362630
  1003380
  1048012
GH74+CBM1
  957273
GH75
  1068876
  1129003
  162354
  1129034
GH76
  868019
  1170045
  1089681
  1043163
  973631
GH78
  1031753
  1045350
  1045306
  887587
GH79
  466193
  980061
  960716
  551663
  874643
  877489
  1127285
  56047
  696866
  583571
  877674
  1159816
  1108689
  883719
  871740
  360632
  899238
  1187783
GH81+CBM92
  148620
GH85
  987016
GH88
  877052
GH92
  994125
  491161
  1165744
  144801
  517873
  1091345
  1152947
  11946
  987300
GH93
  905046
  827028
  885902
  824843
GH95
  1241994
  967671
GH105
  585393
  11574
  970696
GH115
  1099680
GH125
  1016846
GH128
  1019598
  1095403
  542297
  1022183
  1055086
  1000683
  1098458
  928438
  916070
  1068865
  970589
  183792
  896019
  1006171
GH131+CBM1
  1053317
GH135
  371281
  953967
  315336
GH152
  681167
  1039263
  681102
  914149
  976113
  1119543
  1137256
  50035
  1090899
GH154
  407184
GH195
  342963
GHnc
  1239543
  922202
  1010420
  527549
  1086475
  1032267
  962640
  1242466
  1031124
GT1
  941018
  923663
  914623
  962587
  1063118
  634784
  1013645
  1080152
  1228972
  1035903
  1177243
  958150
  1133747
  955780
  1084417
  1119423
  919749
  176204
  31381
  1128196
  1102548
  957129
  906470
  634845
  880521
  975678
  1093074
GT2
  1000974
  1112123
  930170
  1090600
  322275
  908615
  1018192
  1098443
  649696
  1237150
  384257
  978956
  1047174
  1028466
  934241
  1128858
GT3
  1011056
GT4
  1092746
  1095959
  1005654
  135656
  1140741
  894610
  587058
GT8
  884034
  333215
  1083940
  204713
  964532
GT15
  886464
  998455
  1098731
  1085009
  931590
  998458
  175879
  994272
GT17
  1074638
GT20
  84848
  1030799
  1230104
GT21
  250199
GT22
  323675
  1098131
  997805
GT24
  1024762
GT31
  1029503
GT32
  1229822
GT33
  979514
GT35
  993947
  1201429
GT39
  1084557
  1119476
  1193462
  943717
  1179273
  999600
  986907
GT47
  667991
GT48
  915158
  1065591
  1231101
GT49
  1165336
GT50
  634142
GT57
  870962
  179110
GT58
  884089
GT59
  1030706
GT66
  883333
GT69
  901330
  1016116
  622317
  487770
  966647
  1052337
  936990
  882947
GT71
  159337
GT76
  957308
GT90
  1212121
  1166270
  1007806
  907013
  942456
  966639
  971385
  903808
GTnc
  45212
  1039074
  679093
  1242698
  1129770
  1051530
  905828
  1078713
  849304
  359673
  975832
  31107
  1160339
  902951
  216908
  897444
  317682
  902983
  967623
  926401
  1125153
  185837
PL1
  1194742
  1091349
  216369
  1136887
  1119867
  572258
  1132151
PL3
  1203165
  1043161
  40806
PL4
  906254
  1088583
  1096956
  1089341
PL8
  1236419
  887671
  897200
  970018
PL14
  127191
  560734
  1089316
  979784
  1097425
  71009
  927584
PL26
  1084277
PL35
  1096328
  1048584
  336931
PL38
  963756
  117993
  982314
  486014
  601973
  188236
  154448
  1044703
PL42
  983989
CE1+CBM1
  1194812
CE3
  1022761
CE4
  1097671
  1230721
  873599
  1119343
  1052518
  1152182
  1043830
  914505
  1016409
  1097909
  162456
  976686
  1004407
  1095529
  1182813
  971580
  122422
CE4+CBM13
  931089
CE5
  887178
  1135034
  1070803
  903123
  1242986
  964731
CE5+CBM1
  919870
  1088428
CE8
  826704
  1113929
  1243297
  1151578
  1212129
  963849
  905519
  1230734
CE9
  982097
CE12
  874918
  334432
  997418
  334324
CE15
  435530
CE15+CBM1
  1092336
CE16
  1006317
  1088359
  1240051
CEnc
  1234386
  1088345
  818005
  910751
  643301
  869770
  1129820
  869754
  1239451
  872627
AA1
  673987
  1089303
  872727
  1067977
  1105352
  952610
  188462
  889414
  934660
  1001599
  1134787
  968672
  1165214
  1201135
  881539
  1038467
  910878
  1126560
  1237343
  957970
  1170086
  1125340
  655543
  1239186
  108717
  1093249
  1111695
  1231825
  1088400
  362132
  1140148
  1201862
  1098956
  1084747
  1229261
  1124662
  914003
AA2
  945165
  1116490
  1119645
  1096446
  1131394
  1139413
  1172178
  1230545
  914867
  1089819
  911443
  1170151
  1091896
  1025086
AA3
  1165883
  1156578
  1133676
  1036660
  74994
  1125323
  1008141
  1235814
  957180
  411128
  964906
  1086378
  976555
  1008305
  70041
  1015158
  1184963
  1236793
  952828
  1099908
  993872
  882984
  405048
  8828
  994376
  968568
  1139161
  1094037
  1064723
  1008303
  907370
  1124534
  532598
  1024528
  499702
  1084725
  1199402
  1109628
  1024940
  1194044
  1121087
  882447
  1234424
  1025072
  959592
  1165864
  935769
  1038440
  981616
  1237698
  874572
  70077
  582814
  965459
  888129
  909093
  1123353
  1128885
  1160581
  1138514
  664635
  1201653
  1096865
  893113
  1237974
  1024304
  1028732
  273227
  450984
  1098314
  630232
AA5
  1034995
  681820
  608674
  1046807
  1189028
  1122350
  1204885
  1135076
  1148279
  215843
  1238976
  970877
  959188
  998145
  953204
  987173
  1032193
AA6
  1057400
  1049970
  1071644
  1238392
  497301
  873268
AA7
  1100144
  935062
  1009444
  74960
  1009463
  909968
  907070
  1030091
AA8
  871299
AA8+AA3
  1228980
AA9
  973015
  831116
  359503
  1139179
  1091346
  895615
  1140005
  187817
  1196355
  571739
  1042824
AA9+CBM1
  1024677
  1024679
  1195542
  217095
AA12
  318192
AA14
  582201
  871604
  1084853
  989108
  873598
AA16
  1029390
  888214
CBM1
  1110735
  487580
CBM1+CE16
  985757
  877408
CBM1+CE3
  901048
  978316
CBM1+GH10
  1016531
  1190371
CBM1+GH27
  1089731
CBM1+GH3
  1124648
CBM1+GH5
  1099433
  893455
  64737
  962577
CBM1+GH6
  1176339
CBM12
  683411
CBM13
  1012849
  706296
  1106985
  1107093
  1020425
  991570
  1113785
  505835
  583532
  1070246
  904259
  1068297
  919734
  1230915
  404698
  501206
  911631
  1108654
CBM18+GH16
  934039
  918925
CBM18+GH18
  892711
CBM21
  1108886
  1112430
  559210
CBM21+GH13
  1042643
CBM48
  298545
CBM48+GH13
  972780
CBM50
  27689
  20464
  1131820
  877854
  1033901
CBM50+CBM50+CBM50
  20465
CBM50+CBM50+CBM50+CBM50+CBM50
  1133483
CBM50+CBM50+CBM50+CBM50+CBM50+CBM50
  1235156
CBM50+CBM50+CBM50+CBM50+CBM50+CBM50+CBM50+CBM50+CBM50
  588687
CBM52+CBM52
  1135897
CBM67
  907018
CBM67+CBM67
  1071285
  1121467
  90280
  1120673
  634488
CBM67+CBM67+GH78
  1111725

This is Mycena crocata CBHHK184 v1.0 (Myccro1).